Organism: Microbotryum intermedium. Proteins placed by automatic annotation (unreviewed entries).

Sub-pathway: allantoate from (S)-allantoin
Step 1 of 1: allantoinase (EC 3.5.2.5). Genes: BQ2448_6800 (A0A238FT07)
  (S)-allantoin + H2O = allantoate + H(+) [RHEA:17029]

Pathway: (S)-allantoin degradation (nitrogen metabolism) in Microbotryum intermedium.
